Galactose metabolism in Botryobasidium botryosum FD-172 SS1

Class: Carbohydrate metabolism. Proteins placed by automatic annotation (unreviewed entries).

Member: galactokinase (EC 2.7.1.6). Genes: BOTBODRAFT_27792 (A0A067N601)
  alpha-D-galactose + ATP = alpha-D-galactose 1-phosphate + ADP + H(+) [RHEA:13553]
Member: UDP-glucose--hexose-1-phosphate uridylyltransferase (EC 2.7.7.12). Genes: BOTBODRAFT_113126 (A0A067MLA8)
  alpha-D-galactose 1-phosphate + UDP-alpha-D-glucose = alpha-D-glucose 1-phosphate + UDP-alpha-D-galactose [RHEA:13989]
Member: UDP-glucose 4-epimerase (EC 5.1.3.2). Genes: BOTBODRAFT_151959 (A0A067NB24)
  UDP-alpha-D-glucose = UDP-alpha-D-galactose [RHEA:22168]
